Biosynthesis of various plant secondary metabolites - Pseudomonas tritici
KEGG pathway ptrt00999
Organism: Pseudomonas tritici (Prokaryotes > Bacteria > other Gammaproteobacteria > Pseudomonas)
Derived from the reference map by orthology, which does not show that the pathway is active here.
Class: Metabolism > Biosynthesis of other secondary metabolites

Reactions:
L-Methionine => S-Adenosyl-L-methionine. Orthophosphate + Diphosphate + S-Adenosyl-L-methionine <=> ATP + L-Methionine + H2O (R00177, EC 2.5.1.6). Catalysed by S-adenosylmethionine synthetase: metK (HU722_0027540).
cis-beta-D-Glucosyl-2-hydroxycinnamate => cis-2-Hydroxycinnamate. cis-beta-D-Glucosyl-2-hydroxycinnamate + H2O <=> cis-2-Hydroxycinnamate + D-Glucose (R04998, EC 3.2.1.21). Catalysed by beta-glucosidase: HU722_0019100, bglX (HU722_0008030).
3-Dehydroshikimate => 3,5-Dehydroshikimate. 3-Dehydroshikimate + NADP+ <=> 3,5-Dehydroshikimate + NADPH + H+ (R12885, EC 1.1.1.25). Catalysed by shikimate dehydrogenase: aroE (HU722_0001130).
